Organism: Digitaria exilis
Source: MapMan bin assignment (PLAZA 5.0)

Triacylglycerol lipase activities (29):
Dexi1A01G0028220, Dexi1B01G0027260, Dexi2A01G0012790, Dexi2B01G0011980, Dexi3A01G0000110, Dexi3A01G0011870, Dexi3B01G0000030, Dexi3B01G0000040, Dexi3B01G0012020, Dexi3B01G0026930, Dexi4A01G0007750, Dexi4A01G0018320, Dexi4B01G0008070, Dexi4B01G0017910, Dexi5A01G0014560, Dexi5A01G0031870, Dexi5B01G0014780, Dexi5B01G0032080, Dexi6A01G0019240, Dexi6B01G0018250, Dexi7A01G0001950, Dexi7A01G0021560, Dexi7B01G0002860, Dexi7B01G0022260, Dexi8A01G0011790,
Dexi8B01G0000050, Dexi8B01G0010700, Dexi9A01G0026730, DexiUA01G0017420

Phospholipase activities (124):
Dexi6B01G0003390, Dexi5A01G0039140, Dexi5A01G0010380, Dexi1B01G0031510, Dexi3A01G0031990, Dexi3B01G0036990, Dexi5B01G0022180, Dexi9A01G0015570, Dexi6B01G0014830, Dexi6A01G0016300, Dexi8A01G0015550, Dexi9A01G0041080, Dexi9B01G0006000, Dexi8A01G0015200, DexiUA01G0009090, Dexi5B01G0022010, DexiUA01G0008790, Dexi3A01G0008880, Dexi5B01G0010700, Dexi5A01G0021920, Dexi9B01G0039770, Dexi9B01G0012900, Dexi3B01G0002660, Dexi6A01G0016330, Dexi5A01G0035450,
Dexi1A01G0032330, Dexi8A01G0015350, Dexi8B01G0013630, Dexi9B01G0000700, Dexi4B01G0016610, Dexi5A01G0035590, Dexi5A01G0020520, Dexi9A01G0000790, Dexi5B01G0005140, Dexi3B01G0008980, Dexi3B01G0033420, Dexi2A01G0028330, Dexi3A01G0019710, Dexi8B01G0010820, Dexi8B01G0010080, Dexi3B01G0025810, Dexi4B01G0020130, Dexi3B01G0002670, Dexi3A01G0002590, Dexi5B01G0003750, Dexi3A01G0012990, Dexi5A01G0035580, Dexi5A01G0014370, Dexi9A01G0033510, Dexi6B01G0000930,
Dexi5B01G0022020, Dexi3B01G0013270, Dexi9B01G0012910, Dexi8A01G0015180, Dexi8B01G0011160, Dexi3A01G0008850, Dexi9B01G0016550, DexiUA01G0020880, Dexi9A01G0011750, Dexi5B01G0035450, Dexi8B01G0013590, Dexi5B01G0022170, Dexi5B01G0022040, Dexi8A01G0011150, Dexi5B01G0014540, Dexi2A01G0017750, Dexi8A01G0012330, Dexi5B01G0035560, Dexi5A01G0003730, Dexi3B01G0009010, Dexi2B01G0002660, Dexi9B01G0040190, Dexi6B01G0014800, Dexi4A01G0016800, Dexi5A01G0021940,
Dexi8A01G0015340, Dexi3A01G0015860, Dexi3A01G0026410, Dexi6A01G0016320, Dexi8A01G0013870, Dexi9B01G0002430, Dexi9B01G0032350, Dexi3B01G0008950, Dexi9A01G0015580, Dexi8B01G0013850, Dexi3B01G0027200, Dexi8B01G0013620, Dexi2A01G0002870, Dexi8B01G0011170, Dexi5B01G0011500, Dexi9B01G0012930, Dexi8B01G0012510, Dexi9A01G0006320, Dexi2B01G0027140, Dexi6B01G0014790, Dexi3A01G0015870, Dexi6A01G0001140, Dexi8B01G0011180, Dexi9A01G0002680, Dexi8B01G0015710,
Dexi9A01G0033400, Dexi6A01G0003570, Dexi3B01G0016170, Dexi5B01G0035580, Dexi8A01G0012340, Dexi8A01G0011920, Dexi8A01G0015360, Dexi3A01G0025180, Dexi3B01G0033400, Dexi8A01G0012380, Dexi9B01G0032250, Dexi6B01G0014840, Dexi5A01G0011210, Dexi3A01G0035150, Dexi5B01G0020630, Dexi6A01G0016340, Dexi5A01G0021910, Dexi6A01G0016310, Dexi5B01G0038870, Dexi8B01G0013640, Dexi8A01G0015310, Dexi9A01G0040660, Dexi6B01G0014820, Dexi9A01G0015550

Fatty acid (70):
Dexi1B01G0021340, Dexi1B01G0021330, Dexi7A01G0014800, DexiUA01G0028210, Dexi7A01G0014780, Dexi3A01G0012620, Dexi7A01G0018660, Dexi5A01G0002510, Dexi3B01G0029910, DexiUA01G0005960, Dexi9B01G0047200, Dexi9A01G0037990, Dexi6A01G0010810, Dexi5B01G0015570, Dexi3B01G0012810, Dexi5A01G0037300, Dexi3A01G0012630, Dexi1A01G0022410, DexiUA01G0006950, Dexi3B01G0027000, Dexi9B01G0006410, DexiUA01G0011390, Dexi9A01G0006980, Dexi2A01G0028150, Dexi2A01G0024860,
Dexi5A01G0015430, Dexi2B01G0023560, DexiUA01G0008570, Dexi2A01G0028540, Dexi3A01G0036400, Dexi9B01G0036910, Dexi6A01G0006390, Dexi9A01G0021640, Dexi2B01G0023540, Dexi5A01G0002530, Dexi1A01G0011920, Dexi7B01G0000110, DexiUA01G0019220, Dexi7B01G0011400, Dexi7A01G0014790, Dexi7A01G0010570, Dexi3A01G0002620, Dexi7B01G0015640, Dexi7A01G0018670, Dexi1B01G0009600, Dexi4A01G0016020, Dexi5B01G0037240, Dexi3A01G0027620, Dexi7B01G0019440, Dexi1A01G0022420,
Dexi7B01G0015630, DexiUA01G0018920, Dexi3A01G0028820, Dexi6B01G0005830, Dexi5B01G0002590, Dexi2B01G0026750, Dexi2A01G0036760, Dexi9A01G0037980, Dexi2B01G0035470, Dexi7B01G0015620, Dexi2B01G0027360, Dexi1A01G0031500, Dexi5B01G0002570, Dexi9B01G0021100, Dexi1B01G0011340, DexiUA01G0027080, Dexi3B01G0038330, Dexi1A01G0010160, Dexi1B01G0030460, Dexi3B01G0002700

Glycerol (14):
Dexi3A01G0019980, Dexi3B01G0020590, Dexi5A01G0029830, Dexi5A01G0038310, Dexi5B01G0030160, Dexi5B01G0038200, Dexi6A01G0009290, Dexi6B01G0008020, Dexi7A01G0001820, Dexi7A01G0020940, Dexi7B01G0002600, Dexi7B01G0021620, Dexi9A01G0014290, DexiUA01G0004920

Sphingolipid (17):
Dexi5B01G0002320, Dexi5A01G0010480, Dexi5B01G0010770, Dexi2A01G0011180, Dexi6A01G0001160, Dexi9A01G0020810, Dexi5B01G0020860, Dexi5A01G0020770, Dexi2A01G0030220, Dexi8B01G0006650, Dexi6B01G0000960, Dexi5A01G0002240, Dexi2A01G0027380, Dexi9B01G0020370, Dexi2B01G0010530, Dexi2B01G0029240, Dexi8A01G0007680

MapMan bin: Lipid metabolism > lipid degradation
Identifier: 5.7
Parent bin: Lipid metabolism
Child terms with annotated genes: Lipid metabolism > lipid degradation > triacylglycerol lipase activities (29); Lipid metabolism > lipid degradation > phospholipase activities (124); Lipid metabolism > lipid degradation > fatty acid degradation (70); Lipid metabolism > lipid degradation > glycerol metabolism (14); Lipid metabolism > lipid degradation > sphingolipid degradation (17)
